Organism: Streptomyces sporangiiformans. Proteins placed by automatic annotation (unreviewed entries).

Member: cytochrome-c oxidase (EC 7.1.1.9). Genes: ctaD (FGD71_037765, A0A505D2W1)
  4 Fe(II)-[cytochrome c] + O2 + 8 H(+)(in) = 4 Fe(III)-[cytochrome c] + 2 H2O + 4 H(+)(out) [RHEA:11436]

Pathway: oxidative phosphorylation (energy metabolism) in Streptomyces sporangiiformans.
